Organism: Candidatus Nitrospira nitrificans. Proteins placed by automatic annotation (unreviewed entries).

Member: cysteine desulfurase (EC 2.8.1.7). Genes: iscS (COMA2_30182, A0A0S4LKR9)
  (sulfur carrier)-H + L-cysteine = (sulfur carrier)-SH + L-alanine [RHEA:43892]

Pathway: iron-sulfur cluster biosynthesis (cofactor biosynthesis) in Candidatus Nitrospira nitrificans.
